# Amino acid metabolism > biosynthesis > aspartate family > aspartate-derived amino acids > methionine > salvage pathway > acireductone dioxygenase (ARD)

Organism: Gossypium hirsutum
Source: MapMan bin assignment (PLAZA 5.0)

Genes assigned to this bin (4):
Gohir.D02G041000, Gohir.D09G220700, Gohir.A02G034200, Gohir.A09G218900

Identifier: 4.1.2.2.6.4.5
Parent bin: Amino acid metabolism > biosynthesis > aspartate family > aspartate-derived amino acids > methionine > salvage pathway
